Riboflavin/FAD biosynthesis in Thermocoleostomius sinensis A174

Genome GCF_026802175.1 (Cyanobacteriota); 8 of 12 orthologous groups present.

- ribA, GTP cyclohydrolase II (COG0807; EC 3.5.4.25): OXH18_RS04695 (WP_268611256.1, 456 aa), OXH18_RS10970 (WP_268612823.1, 578 aa)
- ArfB, 2-amino-5-formylamino-6-ribosylaminopyrimidin-4-one 5'-monophosphate deformylase (COG1402; EC 3.5.1.102): OXH18_RS17020 (WP_268608303.1, 249 aa), OXH18_RS24685 (WP_315874795.1, 270 aa)
- RibD1, Diaminohydroxyphosphoribosylaminopyrimidine deaminase (COG0117; EC 3.5.4.26): OXH18_RS24085 (WP_268610071.1, 365 aa)
- RibD2, 5-amino-6-(5-phosphoribosylamino)uracil reductase (COG1985; EC 1.1.1.193): OXH18_RS23285 (WP_268609899.1, 226 aa), OXH18_RS24085 (WP_268610071.1, 365 aa)
- RibB, 3,4-dihydroxy-2-butanone 4-phosphate synthase (COG0108; EC 4.1.99.12): OXH18_RS10970 (WP_268612823.1, 578 aa)
- RibE, 6,7-dimethyl-8-ribityllumazine synthase (COG0054; EC 2.5.1.78): OXH18_RS13300 (WP_268607566.1, 191 aa)
- RibC, Riboflavin synthase (COG0307; EC 2.5.1.9): OXH18_RS10360 (WP_268612685.1, 232 aa)
- RibF1, FAD synthase (COG0196; EC 2.7.7.2): OXH18_RS13365 (WP_268607579.1, 316 aa)
Not found in this genome: gch3 (COG2429), RibCA (COG1731), RifK (COG1339), RibL (COG0615)
